Steroid biosynthesis in Xenopus laevis

Class: Lipid metabolism. Proteins placed by automatic annotation (unreviewed entries).

Other members. Genes: LOC100036774 (Q5BL89), cyp17a1.L (Q9DDJ5)
